Pathway: Ascorbate and aldarate metabolism - Nocardioides jishulii
KEGG pathway noi00053
Organism: Nocardioides jishulii (Prokaryotes > Bacteria > Actinomycetota > Nocardioides)
Derived from the reference map by orthology, which does not show that the pathway is active here.
Only part of this genome's gene assignments is listed here.
Class: Metabolism > Carbohydrate metabolism

## Reactions
* UDP-glucose => UDP-glucuronate. UDP-glucose + H2O + 2 NAD+ <=> UDP-glucuronate + 2 NADH + 2 H+ (R00286, EC 1.1.1.22). Catalysed by UDPglucose 6-dehydrogenase: FCL41_00610.
* D-Glucuronolactone <=> D-Glucarate. D-Glucuronolactone + NAD+ + 2 H2O <=> D-Glucarate + NADH + H+ (R02957, EC 1.2.1.3). Catalysed by aldehyde dehydrogenase (NAD+): FCL41_12650.
* 2,5-Dioxopentanoate <=> 2-Oxoglutarate. 2,5-Dioxopentanoate + NADP+ + H2O <=> 2-Oxoglutarate + NADPH + H+ (R00264, EC 1.2.1.3). Catalysed by aldehyde dehydrogenase (NAD+): FCL41_12650.
* D-Galacturonate => D-Galactaro-1,5-lactone. D-Galacturonate + NAD+ <=> D-Galactaro-1,5-lactone + NADH + H+ (R10841, EC 1.1.1.203). Catalysed by uronate dehydrogenase: FCL41_12590.
